Lysine biosynthesis - Paenimyroides aestuarii
KEGG pathway paae00300
Organism: Paenimyroides aestuarii (Prokaryotes > Bacteria > Bacteroidota > Paenimyroides)
The steps and any description are KEGG's general ones. This genome's genes are matched to them by orthology.
Class: Metabolism > Amino acid metabolism

Lysine biosynthesis, succinyl-DAP pathway, aspartate => lysine (module M00016, partly present)
1) L-Aspartate => 4-Phospho-L-aspartate. ATP + L-Aspartate <=> ADP + 4-Phospho-L-aspartate (R00480, EC 2.7.2.4). Catalysed by aspartate kinase: NPX36_03965.
2) 4-Phospho-L-aspartate => L-Aspartate 4-semialdehyde. L-Aspartate 4-semialdehyde + Orthophosphate + NADP+ <=> 4-Phospho-L-aspartate + NADPH + H+ (R02291, EC 1.2.1.11). Catalysed by aspartate-semialdehyde dehydrogenase: NPX36_06060.
3) L-Aspartate 4-semialdehyde => (2S,4S)-4-Hydroxy-2,3,4,5-tetrahydrodipicolinate. L-Aspartate 4-semialdehyde + Pyruvate <=> (2S,4S)-4-Hydroxy-2,3,4,5-tetrahydrodipicolinate + H2O (R10147, EC 4.3.3.7). Catalysed by 4-hydroxy-tetrahydrodipicolinate synthase: dapA (NPX36_13835).
4) (2S,4S)-4-Hydroxy-2,3,4,5-tetrahydrodipicolinate => 2,3,4,5-Tetrahydrodipicolinate. 2,3,4,5-Tetrahydrodipicolinate + NAD+ + H2O <=> (2S,4S)-4-Hydroxy-2,3,4,5-tetrahydrodipicolinate + NADH + H+ (R04198, EC 1.17.1.8). Catalysed by 4-hydroxy-tetrahydrodipicolinate reductase: dapB (NPX36_09135). Alternatively: 2,3,4,5-Tetrahydrodipicolinate + NADP+ + H2O <=> (2S,4S)-4-Hydroxy-2,3,4,5-tetrahydrodipicolinate + NADPH + H+ (R04199, EC 1.17.1.8). Catalysed by 4-hydroxy-tetrahydrodipicolinate reductase: dapB.
5) 2,3,4,5-Tetrahydrodipicolinate => N-Succinyl-2-L-amino-6-oxoheptanedioate. Succinyl-CoA + 2,3,4,5-Tetrahydrodipicolinate + H2O <=> CoA + N-Succinyl-2-L-amino-6-oxoheptanedioate (R04365, EC 2.3.1.117). Catalysed by 2,3,4,5-tetrahydropyridine-2,6-dicarboxylate N-succinyltransferase: NPX36_11480.
6) N-Succinyl-2-L-amino-6-oxoheptanedioate <=> N-Succinyl-LL-2,6-diaminoheptanedioate. N-Succinyl-LL-2,6-diaminoheptanedioate + 2-Oxoglutarate <=> N-Succinyl-2-L-amino-6-oxoheptanedioate + L-Glutamate (R04475, EC 2.6.1.17). Catalysed by acetylornithine/N-succinyldiaminopimelate aminotransferase: NPX36_12495.
7) N-Succinyl-LL-2,6-diaminoheptanedioate => LL-2,6-Diaminoheptanedioate. Reaction R02734. No gene is listed for this step.
8) LL-2,6-Diaminoheptanedioate <=> meso-2,6-Diaminoheptanedioate (R02735, EC 5.1.1.7). Catalysed by diaminopimelate epimerase: dapF (NPX36_00755).
9) meso-2,6-Diaminoheptanedioate => L-Lysine. meso-2,6-Diaminoheptanedioate <=> L-Lysine + CO2 (R00451, EC 4.1.1.20). Catalysed by diaminopimelate decarboxylase: lysA (NPX36_12140).

Further reactions
meso-2,6-Diaminoheptanedioate => UDP-N-acetylmuramoyl-L-alanyl-gamma-D-glutamyl-meso-2,6-diaminopimelate. ATP + UDP-N-acetylmuramoyl-L-alanyl-D-glutamate + meso-2,6-Diaminoheptanedioate <=> ADP + Orthophosphate + UDP-N-acetylmuramoyl-L-alanyl-gamma-D-glutamyl-meso-2,6-diaminopimelate (R02788, EC 6.3.2.13). Catalysed by UDP-N-acetylmuramoyl-L-alanyl-D-glutamate--2,6-diaminopimelate ligase: NPX36_03185.
UDP-N-acetylmuramoyl-L-alanyl-gamma-D-glutamyl-meso-2,6-diaminopimelate => UDP-N-acetylmuramoyl-L-alanyl-D-glutamyl-6-carboxy-L-lysyl-D-alanyl-D-alanine. ATP + UDP-N-acetylmuramoyl-L-alanyl-gamma-D-glutamyl-meso-2,6-diaminopimelate + D-Alanyl-D-alanine <=> ADP + Orthophosphate + UDP-N-acetylmuramoyl-L-alanyl-D-glutamyl-6-carboxy-L-lysyl-D-alanyl-D-alanine (R04617, EC 6.3.2.10). Catalysed by Alr-MurF fusion protein: NPX36_07080; UDP-N-acetylmuramoyl-tripeptide--D-alanyl-D-alanine ligase: NPX36_09105.
